Isoprenoid biosynthesis in Roseinatronobacter S2

Genome GCF_029581395.1 (Alphaproteobacteria); 13 of 18 orthologous groups present.

- GlpA, Glycerol-3-phosphate dehydrogenase (COG0578; EC 1.1.5.3): P8S53_RS01960 (WP_277805492.1, 531 aa), P8S53_RS16385 (WP_277805047.1, 557 aa), P8S53_RS18445 (WP_277806781.1, 503 aa)
- GpsA, Glycerol-3-phosphate dehydrogenase (COG0240; EC 1.1.1.94): P8S53_RS13890 (WP_277804564.1, 321 aa), P8S53_RS19775 (WP_277807364.1, 353 aa)
- DAK1, Dihydroxyacetone kinase (COG2376; EC 2.7.1.29;EC 2.7.1.121): P8S53_RS19025 (WP_277806889.1, 594 aa)
- HMG1, Hydroxymethylglutaryl-CoA reductase (COG1257; EC 1.1.1.34): P8S53_RS19635 (WP_277807340.1, 421 aa)
- Idi, Isopentenyldiphosphate isomerase (COG1443; EC 5.3.3.2): P8S53_RS17160 (WP_277807057.1, 181 aa)
- LldD, Isopentenyl-diphosphate delta-isomerase (COG1304; EC 5.3.3.2): P8S53_RS08415 (WP_277803519.1, 389 aa), P8S53_RS13555 (WP_277804500.1, 383 aa), P8S53_RS19215 (WP_277806925.1, 394 aa)
- Dxr, 1-deoxy-D-xylulose 5-phosphate reductoisomerase (COG0743; EC 1.1.1.267): P8S53_RS14815 (WP_277804744.1, 391 aa)
- IspA, Geranylgeranyl pyrophosphate synthase (COG0142; EC 2.5.1.10): P8S53_RS01150 (WP_277805338.1, 333 aa), P8S53_RS04085 (WP_277805890.1, 291 aa), P8S53_RS17210 (WP_277807066.1, 292 aa)
- IspD, 2-C-methyl-D-erythritol 4-phosphate cytidylyltransferase (COG1211; EC 2.7.7.60): P8S53_RS08110 (WP_277806635.1, 389 aa)
- IspE, 4-diphosphocytidyl-2-C-methyl-D-erythritol 2-phosphate synthase (COG1947; EC 2.7.1.148): P8S53_RS01155 (WP_277805339.1, 285 aa)
- IspF, 2-C-methyl-D-erythritol 2,4-cyclodiphosphate synthase (COG0245; EC 4.6.1.12): P8S53_RS08110 (WP_277806635.1, 389 aa)
- IspG, 4-hydroxy-3-methylbut-2-enyl diphosphate synthase IspG/GcpE (COG0821; EC 1.17.7.1;EC 1.17.7.3): P8S53_RS15335 (WP_277804846.1, 376 aa)
- IspH, 4-Hydroxy-3-methylbut-2-enyl diphosphate reductase IspH (COG0761; EC 1.17.7.4): P8S53_RS09805 (WP_277803787.1, 317 aa)
Not found in this genome: GldA (COG0371), PksG (COG3425), ERG12 (COG1577), ERG8 (COG3890), MVD1 (COG3407)
